MapMan bin: RNA biosynthesis > transcriptional regulation > transcription factor (MADS/AGL)
Species: Fragaria vesca
Database: MapMan bin assignment (PLAZA 5.0)
Identifier: 15.5.14
Parent bin: RNA biosynthesis > transcriptional regulation

Genes assigned to this bin (84):
FvH4_1g02960, FvH4_1g12260, FvH4_1g18960, FvH4_1g19110, FvH4_1g19710, FvH4_2g02230, FvH4_2g02270, FvH4_2g03020, FvH4_2g03030, FvH4_2g11353, FvH4_2g23771, FvH4_2g27520, FvH4_2g27630, FvH4_2g27860, FvH4_2g27870, FvH4_2g31102, FvH4_2g38970, FvH4_2g40280, FvH4_3g02880, FvH4_3g03630, FvH4_3g05940, FvH4_3g06720, FvH4_3g11290, FvH4_3g12460, FvH4_3g14511,
FvH4_3g19300, FvH4_3g33170, FvH4_3g36320, FvH4_4g07700, FvH4_4g08001, FvH4_4g19210, FvH4_4g20680, FvH4_4g27110, FvH4_4g27440, FvH4_4g29600, FvH4_4g29610, FvH4_4g31160, FvH4_4g35860, FvH4_5g01240, FvH4_5g05030, FvH4_5g08530, FvH4_5g13500, FvH4_5g14780, FvH4_5g21500, FvH4_5g27070, FvH4_5g29232, FvH4_5g32190, FvH4_5g32540, FvH4_5g32850, FvH4_5g34080,
FvH4_5g34740, FvH4_5g35400, FvH4_5g38110, FvH4_6g03620, FvH4_6g03640, FvH4_6g07481, FvH4_6g08460, FvH4_6g08570, FvH4_6g19060, FvH4_6g21070, FvH4_6g21170, FvH4_6g24141, FvH4_6g27190, FvH4_6g32050, FvH4_6g35390, FvH4_6g35690, FvH4_6g37880, FvH4_6g43410, FvH4_6g46410, FvH4_6g46420, FvH4_6g46801, FvH4_6g50720, FvH4_6g53490, FvH4_6g53741, FvH4_7g01720,
FvH4_7g01990, FvH4_7g02110, FvH4_7g04141, FvH4_7g09730, FvH4_7g12670, FvH4_7g12700, FvH4_7g28690, FvH4_7g28740, FvH4_7g29460
